IMP biosynthesis via de novo pathway in Gottfriedia solisilvae

Class: Purine metabolism. Proteins placed by automatic annotation (unreviewed entries).

Sub-pathway: IMP from 5-formamido-1-(5-phospho-D-ribosyl)imidazole-4-carboxamide
Step 1 of 1: IMP cyclohydrolase (EC 3.5.4.10); phosphoribosylaminoimidazolecarboxamide formyltransferase (EC 2.1.2.3). Genes: purH (GCM10007380_39520, A0A8J3APK5)
  IMP + H2O = 5-formamido-1-(5-phospho-D-ribosyl)imidazole-4-carboxamide [RHEA:18445]
  (6R)-10-formyltetrahydrofolate + 5-amino-1-(5-phospho-beta-D-ribosyl)imidazole-4-carboxamide = 5-formamido-1-(5-phospho-D-ribosyl)imidazole-4-carboxamide + (6S)-5,6,7,8-tetrahydrofolate [RHEA:22192]

Sub-pathway: N(1)-(5-phospho-D-ribosyl)glycinamide from 5-phospho-alpha-D-ribose 1-diphosphate
Step 1 of 2: amidophosphoribosyltransferase (EC 2.4.2.14). Genes: purF (GCM10007380_39550, A0A8J3AQ40)
  5-phospho-beta-D-ribosylamine + L-glutamate + diphosphate = 5-phospho-alpha-D-ribose 1-diphosphate + L-glutamine + H2O [RHEA:14905]
Step 2 of 2: phosphoribosylamine--glycine ligase (EC 6.3.4.13). Genes: purD (GCM10007380_39510, A0A8J3F5C3)
  5-phospho-beta-D-ribosylamine + glycine + ATP = N(1)-(5-phospho-beta-D-ribosyl)glycinamide + ADP + phosphate + H(+) [RHEA:17453]

Sub-pathway: N(2)-formyl-N(1)-(5-phospho-D-ribosyl)glycinamide from N(1)-(5-phospho-D-ribosyl)glycinamide (10-formyl THF route)
Step 1 of 1: phosphoribosylglycinamide formyltransferase 1 (EC 2.1.2.2). Genes: purN (GCM10007380_39530, A0A8J3APW3)
  N(1)-(5-phospho-beta-D-ribosyl)glycinamide + (6R)-10-formyltetrahydrofolate = N(2)-formyl-N(1)-(5-phospho-beta-D-ribosyl)glycinamide + (6S)-5,6,7,8-tetrahydrofolate + H(+) [RHEA:15053]

Sub-pathway: 5-amino-1-(5-phospho-D-ribosyl)imidazole from N(2)-formyl-N(1)-(5-phospho-D-ribosyl)glycinamide
Step 1 of 2: phosphoribosylformylglycinamidine synthase (EC 6.3.5.3). Genes: purS (GCM10007380_39580, A0A8J3F0A1), purL (GCM10007380_39560, A0A8J3F2I5)
  N(2)-formyl-N(1)-(5-phospho-beta-D-ribosyl)glycinamide + L-glutamine + ATP + H2O = 2-formamido-N(1)-(5-O-phospho-beta-D-ribosyl)acetamidine + L-glutamate + ADP + phosphate + H(+) [RHEA:17129]
Step 1 of 2: phosphoribosylformylglycinamidine synthase (EC 6.3.5.3); glutaminase (EC 3.5.1.2). Genes: purQ (GCM10007380_39570, A0A8J3AWX7)
  N(2)-formyl-N(1)-(5-phospho-beta-D-ribosyl)glycinamide + L-glutamine + ATP + H2O = 2-formamido-N(1)-(5-O-phospho-beta-D-ribosyl)acetamidine + L-glutamate + ADP + phosphate + H(+) [RHEA:17129]
  L-glutamine + H2O = L-glutamate + NH4(+) [RHEA:15889]
Step 2 of 2: phosphoribosylformylglycinamidine cyclo-ligase (EC 6.3.3.1). Genes: purM (GCM10007380_39540, A0A8J3AN35)
  2-formamido-N(1)-(5-O-phospho-beta-D-ribosyl)acetamidine + ATP = 5-amino-1-(5-phospho-beta-D-ribosyl)imidazole + ADP + phosphate + H(+) [RHEA:23032]

Sub-pathway: 5-amino-1-(5-phospho-D-ribosyl)imidazole-4-carboxylate from 5-amino-1-(5-phospho-D-ribosyl)imidazole (N5-CAIR route)
Step 1 of 2: 5-(carboxyamino)imidazole ribonucleotide synthase (EC 6.3.4.18). Genes: purK (GCM10007380_39610, A0A8J3AWA4)
  5-amino-1-(5-phospho-beta-D-ribosyl)imidazole + hydrogencarbonate + ATP = 5-carboxyamino-1-(5-phospho-D-ribosyl)imidazole + ADP + phosphate + 2 H(+) [RHEA:19317]
Step 2 of 2: 5-(carboxyamino)imidazole ribonucleotide mutase (EC 5.4.99.18). Genes: purE (GCM10007380_39620, A0A8J3ANG2)
  5-carboxyamino-1-(5-phospho-D-ribosyl)imidazole + H(+) = 5-amino-1-(5-phospho-D-ribosyl)imidazole-4-carboxylate [RHEA:13193]

Sub-pathway: 5-amino-1-(5-phospho-D-ribosyl)imidazole-4-carboxamide from 5-amino-1-(5-phospho-D-ribosyl)imidazole-4-carboxylate
Step 1 of 2: phosphoribosylaminoimidazolesuccinocarboxamide synthase (EC 6.3.2.6). Genes: purC (GCM10007380_39590, A0A8J3F1W1)
  5-amino-1-(5-phospho-D-ribosyl)imidazole-4-carboxylate + L-aspartate + ATP = (2S)-2-[5-amino-1-(5-phospho-beta-D-ribosyl)imidazole-4-carboxamido]succinate + ADP + phosphate + 2 H(+) [RHEA:22628]
Step 2 of 2: adenylosuccinate lyase (EC 4.3.2.2). Genes: GCM10007380_39600 (A0A8J3AS21)
  N(6)-(1,2-dicarboxyethyl)-AMP = fumarate + AMP [RHEA:16853]
  (2S)-2-[5-amino-1-(5-phospho-beta-D-ribosyl)imidazole-4-carboxamido]succinate = 5-amino-1-(5-phospho-beta-D-ribosyl)imidazole-4-carboxamide + fumarate [RHEA:23920]
